Cardiolipin biosynthesis

Organism: Helianthus annuus
Source: Plant Reactome R-HAN-1119260; GO: cardiolipin biosynthetic process (GO:0032049)

Inferred computationally, by protein orthology, from the curated rice pathway; names of forms and residue numbers follow that pathway's proteins.

Parent pathway: Fatty acid and lipid metabolism

Steps in order:

(1) CDP-DAG synthesis
CTP [cytosol] + PA [cytosol] → CDP-DAG [endoplasmic reticulum membrane] + PPi [cytosol]
Catalyst: Homologues of phosphatidate cytidylyltransferase [endoplasmic reticulum membrane], phosphatidate cytidylyltransferase activity (EC 2.7.7.41)
Where:
  PA = phosphatidate(2-)
  CDP-DAG = CDP-diacylglycerol(2-)
  Homologues of phosphatidate cytidylyltransferase = any of LOC110939590, LOC110918509, LOC110942105, LOC110910723, LOC110873609
Follows, from another pathway: Synthesis of phosphatidic acid (in Phospholipid biosynthesis I)
Leads to: step 2
Leads on, in another pathway, to: Synthesis of phosphatidylserine (in Phospholipid biosynthesis I)

(2) CDP-diacylglycerol+glycerol-3-phosphate-->phosphatidylglycerol phosphate+CMP
CDP-DAG [mitochondrial inner membrane] + G3P [mitochondrial matrix] → CMP [mitochondrial matrix] + Phosphatidylglycerol phosphate [mitochondrial inner membrane]
Catalyst: LOC110944573 [mitochondrial inner membrane], CDP-diacylglycerol-glycerol-3-phosphate 3-phosphatidyltransferase activity (EC 2.7.8.5)
Where:
  G3P = sn-glycerol 3-phosphate(2-)
  CMP = cytidine 5'-monophosphate(2-)
Leads to: step 3

(3) phosphatidylglycerol-phosphate+H2O-->phosphatidyl-glycerol+phosphate
H2O [mitochondrial matrix] + Phosphatidylglycerol phosphate [mitochondrial inner membrane] → Pi [mitochondrial matrix] + L-1-phosphatidyl-glycerol [mitochondrial inner membrane]
Catalyst: Homologues of Phosphatidylglycerophosphatase [mitochondrial matrix], phosphatidylglycerophosphatase activity (EC 3.1.3.27)
Where:
  L-1-phosphatidyl-glycerol = an L-1-phosphatidyl-glycerol
  Homologues of Phosphatidylglycerophosphatase = any of Phosphatidylglycerophosphatase (LOC110897347), Phosphatidylglycerophosphatase (LOC110894907)
Leads to: step 4

(4) phosphatidyl-glycerol+CDP-diacylglycerol-->Cardiolipin+CMP
L-1-phosphatidyl-glycerol [mitochondrial inner membrane] + CDP-DAG [mitochondrial inner membrane] → cardiolipin [mitochondrial inner membrane] + CMP [mitochondrial matrix]
Catalyst: Homologues of cardiolipin synthase [mitochondrial inner membrane], cardiolipin synthase activity (EC 2.7.8)
Where:
  Homologues of cardiolipin synthase = any of LOC110894948, LOC110904985, LOC110872496

Members (11): LOC110872496, LOC110873609, LOC110894907, LOC110894948, LOC110897347, LOC110904985, LOC110910723, LOC110918509, LOC110939590, LOC110942105, LOC110944573